Porphyrin and chlorophyll metabolism in unclassified Lachnospiraceae (metagenomic species pangenome msp_1077)
Subsystem of Gut microbiome atlas model msp_1077, a genome-scale metabolic model of unclassified Lachnospiraceae (metagenomic species pangenome msp_1077). It holds 31 reactions.
The model file names no subsystems; reactions are grouped by the subsystem or pathway that their identifiers have in BiGG, VMH, KEGG or MetaCyc, so a group may be only a fragment of its pathway.

1. 5-Aminolevulinate hydro-lyase(adding 5-aminolevulinate and, EC 4.2.1.24
   2 5-Aminolevulinate → 2 H2O + H+ + Porphobilinogen  (cytosol)

2. Porphobilinogen ammonia-lyase (polymerizing), EC 2.5.1.61, 4.3.1.8
   H2O + 4 Porphobilinogen → 4 NH3 + Hydroxymethylbilane  (cytosol)

3. Hydroxymethylbilane hydro-lyase(cyclizing), EC 4.2.1.75
   Hydroxymethylbilane ⇌ H2O + UroporphyrinogenIII  (cytosol)

4. (S)-4-Amino-5-oxopentanoate 4,5-aminomutase, EC 5.4.3.8
   5-Aminolevulinate ⇌ L-Glutamate1-semialdehyde  (cytosol)

5. L-glutamate-semialdehyde: NADP+, EC 1.2.1.70
   NADPH + H+ + L-Glutamyl-tRNA-Glu ⇌ NADP + L-Glutamate1-semialdehyde + tRNA-Glu  (cytosol)

6. L-Glutamate:tRNA(Glu) ligase (AMP-forming), EC 6.1.1.17, 6.1.1.24
   ATP + L-Glutamate + H+ + tRNA-Glu → PPi + AMP + L-Glutamyl-tRNA-Glu  (cytosol)

7. S-Adenosyl-L-methionine:uroporphyrin-III C-methyltransferase, EC 4.99.1.4
   2 H+ + Siroheme → Sirohydrochlorin + Fe2+  (cytosol)

8. S-Adenosyl-L-methionine:uroporphyrin-III C-methyltransferase, EC 1.3.1.76, 2.1.1.107
   NADH + H+ + Sirohydrochlorin → NAD + Precorrin 2  (cytosol)

9. Protoporphyrin ferro-lyase, EC 4.99.1.1
   Protoporphyrin + Fe2+ → Heme + 2 H+  (cytosol)

10. Nicotinate-nucleotide:dimethylbenzimidazole, EC 2.4.2.21
   Nicotinate ribonucleotide + Dimethylbenzimidazole ⇌ H+ + Niacin + alpha-Ribazole 5'-phosphate  (cytosol)

11. alpha-ribazole 5-phosphate phosphatase, EC 3.1.3.73
   H2O + alpha-Ribazole 5'-phosphate → Phosphate + H+ + alpha-Ribazole  (cytosol)

12. precorrin-6Y:NADP+ oxidoreductase, EC 1.3.1.54
   NADP + Precorrin 6B ⇌ NADPH + H+ + Precorrin 6A  (cytosol)

13. adenosylcobyric acid synthase (glutamine-hydrolysing), EC 6.3.5.10
   4 H2O + 4 ATP + 4 L-Glutamine + Adenosyl cobyrinate diamide ⇌ 4 ADP + 4 Phosphate + 4 L-Glutamate + 4 H+ + Adenosylcobyric acid  (cytosol)

14. rxn06887, EC 6.3.5.9
   2 H2O + 2 ATP + 2 L-Glutamine + Hydrogenobyrinate ⇌ 2 ADP + 2 Phosphate + 2 L-Glutamate + 2 H+ + Hydrogenobyrinate diamide  (cytosol)

15. rxn06979, EC 6.3.1.-
   2 H2O + 2 ATP + 2 L-Glutamine + Cobyrinate ⇌ 2 ADP + 2 Phosphate + 2 L-Glutamate + 2 H+ + Cob(II)yrinate diamide  (cytosol)

16. adenosylcobyric acid:(R)-1-aminopropan-2-yl phosphate ligase, EC 6.3.1.10
   ATP + (R)-1-Aminopropan-2-yl phosphate + Adenosylcobyric acid ⇌ ADP + Phosphate + 2 H+ + Adenosyl cobinamide phosphate  (cytosol)

17. Adenosyl cobinamide kinase, EC 2.7.1.156
   ADP + H+ + Adenosyl cobinamide phosphate → ATP + Adenosyl cobinamide  (cytosol)

18. adenosylcobyric acid:(R)-1-aminopropan-2-ol ligase (ADP-forming), EC 6.3.1.10
   ADP + Phosphate + H+ + Adenosyl cobinamide → ATP + 1-Aminopropan-2-ol + Adenosylcobyric acid  (cytosol)

19. Adenosyl cobinamide phosphate guanyltransferase, EC 2.7.7.62
   GTP + H+ + Adenosyl cobinamide phosphate ⇌ PPi + Adenosylcobinamide-GDP  (cytosol)

20. rxn04413, EC 2.7.1.156
   GDP + H+ + Adenosyl cobinamide phosphate → GTP + Adenosyl cobinamide  (cytosol)

21. sirohydrochlorin cobalt-lyase, EC 4.99.1.3
   Cobalt-precorrin 2 → 2 H+ + Co2+ + Sirohydrochlorin  (cytosol)

22. precorrin-6A reductase, EC 1.3.1.54
   NADPH + H+ + Cobalt-precorrin 6 ⇌ NADP + Cobalt-precorrin 6B  (cytosol)

23. precorrin-8X methylmutase, EC 5.4.1.2
   Cobalt-precorrin 8 ⇌ Cobyrinate  (cytosol)

24. L-threonine-O-3-phosphate carboxy-lyase, EC 4.1.1.81
   H+ + L-Threonine phosphate → CO2 + (R)-1-Aminopropan-2-yl phosphate  (cytosol)

25. rxn07586, EC 3.7.1.12
   H+ + Acetaldehyde + Cobalt-precorrin 5B → H2O + Cobalt-precorrin 5  (cytosol)

26. cobalt-precorrin-4 methyltransferase, EC 2.1.1.133
   S-Adenosyl-L-methionine + Cobalt-precorrin 4 ⇌ S-Adenosyl-homocysteine + Cobalt-precorrin 5  (cytosol)

27. S-Adenosyl-L-methionine:1-precorrin-6Y C5,15-methyltransferase, EC 2.1.1.132
   2 S-Adenosyl-L-methionine + Precorrin 6B ⇌ CO2 + 2 S-Adenosyl-homocysteine + 2 H+ + Precorrin 8  (cytosol)

28. S-adenosyl-L-methionine:precorrin-4 C11 methyltransferase, EC 2.1.1.133
   S-Adenosyl-L-methionine + Precorrin 4 ⇌ S-Adenosyl-homocysteine + H+ + Precorrin 5  (cytosol)

29. rxn07589, EC 2.1.1.196
   CO2 + S-Adenosyl-homocysteine + Cobalt-precorrin 8 → S-Adenosyl-L-methionine + Cobalt-precorrin 7  (cytosol)

30. coproporphyrinogen-III:S-adenosyl-L-methionine, EC 1.3.99.22
   2 S-Adenosyl-L-methionine + CoproporphyrinogenIII ⇌ 2 CO2 + 2 L-Methionine + ProtoporphyrinogenIX + 2 5'-Deoxyadenosine  (cytosol)

31. Precorrin 8X 11,12-methylmutase, EC 5.4.1.2
   H+ + Precorrin 8 ⇌ Hydrogenobyrinate  (cytosol)